Organism: Cucumis sativus
Source: MapMan bin assignment (MapMan store resource 536)

Genes assigned to this bin (3):
- csav3_1g018390
- csav3_6g009150
- csav3_6g048540

MapMan bin: Lipid metabolism > glycerolipid metabolism > phosphatidylglycerol biosynthesis > CDP-diacylglycerol synthase
Identifier: 5.2.7.1
Parent bin: Lipid metabolism > glycerolipid metabolism > phosphatidylglycerol biosynthesis
